Lanosterol biosynthesis in Leptobrachium leishanense

Class: Terpene metabolism. Proteins placed by automatic annotation (unreviewed entries).

Sub-pathway: lanosterol from farnesyl diphosphate
Step 1 of 3: squalene synthase (EC 2.5.1.21). Genes: ENSLLEG00000008822.1 (A0A8C5MHF2)
  2 (2E,6E)-farnesyl diphosphate + NADPH + H(+) = squalene + 2 diphosphate + NADP(+) [RHEA:32295]
  2 (2E,6E)-farnesyl diphosphate + NADH + H(+) = squalene + 2 diphosphate + NAD(+) [RHEA:32299]
  presqualene diphosphate + NADH + H(+) = squalene + diphosphate + NAD(+) [RHEA:22228]
  presqualene diphosphate + NADPH + H(+) = squalene + diphosphate + NADP(+) [RHEA:22232]
  2 (2E,6E)-farnesyl diphosphate = presqualene diphosphate + diphosphate [RHEA:22672]
Step 1 of 3: squalene synthase (EC 2.5.1.21). Genes: ENSLLEG00000008822.1 (A0A8C5MIE6)
  2 (2E,6E)-farnesyl diphosphate + NADH + H(+) = squalene + 2 diphosphate + NAD(+) [RHEA:32299]
  2 (2E,6E)-farnesyl diphosphate + NADPH + H(+) = squalene + 2 diphosphate + NADP(+) [RHEA:32295]
  presqualene diphosphate + NADPH + H(+) = squalene + diphosphate + NADP(+) [RHEA:22232]
  presqualene diphosphate + NADH + H(+) = squalene + diphosphate + NAD(+) [RHEA:22228]
  2 (2E,6E)-farnesyl diphosphate = presqualene diphosphate + diphosphate [RHEA:22672]
Step 1 of 3: squalene synthase (EC 2.5.1.21). Genes: ENSLLEG00000008822.1 (A0A8C5PCK4)
  2 (2E,6E)-farnesyl diphosphate + NADH + H(+) = squalene + 2 diphosphate + NAD(+) [RHEA:32299]
  2 (2E,6E)-farnesyl diphosphate + NADPH + H(+) = squalene + 2 diphosphate + NADP(+) [RHEA:32295]
  presqualene diphosphate + NADPH + H(+) = squalene + diphosphate + NADP(+) [RHEA:22232]
  2 (2E,6E)-farnesyl diphosphate = presqualene diphosphate + diphosphate [RHEA:22672]
  presqualene diphosphate + NADH + H(+) = squalene + diphosphate + NAD(+) [RHEA:22228]
Step 2 of 3: squalene monooxygenase (EC 1.14.14.17). Genes: SQLE (A0A8C5PI09)
  squalene + reduced [NADPH--hemoprotein reductase] + O2 = (S)-2,3-epoxysqualene + oxidized [NADPH--hemoprotein reductase] + H2O + H(+) [RHEA:25282]
